ω- hydroxylation of laurate

Organism: Ricinus communis
Source: CastorbeanCyc enzyme list, placed on PMN pathways by enzyme name (computationally predicted pathway/genome database)

Identifier: PWY-6468
Pathway class: Unusual Fatty Acid Biosynthesis
Evidence in the reference record: computational

Summary (from the reference record of this pathway):
Omega fatty acids are hypothesized to play a role in cell signaling processes. They also present an alternate route for fatty acid metabolism. Mammalian omega hydroxylases such as the ones in rat and humans have shown to be responsible for the metabolism of arachidonic acid to its omega hydroxy derivatives reviewed here [PMID 11513330]. Fatty acid monooxygenases found in tubers were speculated to play a part in plant defense, as they form suberin. Their role in suberization during wound healing in tubers was demonstrated in studies conducted in 1978 [PMID 16662431], [PMID 710415]. Subsequently omega fatty acid hydroxylases have been demonstrated to play a role in plant defense in the model plant Arabidopsis [PMID 17868380]. Vicia sativa seedlings hydroxylate ω-1 laurate exclusively at the methyl terminus, and this has helped in the development of an experimental system to study the stereochemistry and regioselectivity of fatty acid hydroxylases. A single cytochrome P-450 isoenzyme from Vicia sativa microsomes are able to ω-hydroxylaurate and in-chain unsaturated analogs, and to epoxygenate 11-dodecenoic acid [PMID 1543735]. 11-Dodecynoic acid is a potent and specific inactivator of Vicia sativa [PMID 3341756] and Helianthus tuberosus lauric ω-hydroxylases [PMID 6742847].

Reactions in order:
1. laurate + NADH + dioxygen + H+ => 12-hydroxylaurate + NAD+ + H2O (EC 1.14.13; RXN-11336)
   no enzyme is linked to this step in the database
2. laurate + NADPH + dioxygen + H+ => 11-hydroxydodecanoate + NADP+ + H2O (EC 1.14.13; RXN-11340)
   enzyme: laurate 11-monooxygenase, encoded by 29815.T000020, 29815.T000021, 29815.T000022, 29815.T000024, 29815.T000027, 29815.T000028, 29815.T000029, 29815.T000030, 29815.T000031, 29815.T000032

Genes (10): 29815.T000020, 29815.T000021, 29815.T000022, 29815.T000024, 29815.T000027, 29815.T000028, 29815.T000029, 29815.T000030, 29815.T000031, 29815.T000032
